Peptide metabolism in Rothia aeria F0474
Subsystem of AGORA2 Rothia aeria F0474, a genome-scale metabolic model of Rothia aeria F0474, version 2.01. It holds 18 reactions and 5 genes.

1. Hydrolysis of L-alanyl-L-aspartate (ALAASP1c), EC 3.4.11.23
   L-alanyl-L-aspartate + Water ⇌ L-alanine + L-aspartate  (cytosol)
   Genes: (g.24422.CDS.1895 or g.24422.CDS.1913) or g.24422.CDS.301 or (g.24422.CDS.622 or g.24422.CDS.124)

2. Hydrolysis of L-alanyl-L-glutamine (ALAGLN1c), EC 3.4.11.23
   L-alanyl-L-glutamine + Water ⇌ L-alanine + L-glutamine  (cytosol)
   Genes: (g.24422.CDS.1895 or g.24422.CDS.1913) or g.24422.CDS.301 or (g.24422.CDS.622 or g.24422.CDS.124)

3. Hydrolysis of L-alanyl-L-glutamate (ALAGLU1c), EC 3.4.11.23
   L-alanyl-L-glutamate + Water ⇌ L-alanine + L-glutamate  (cytosol)
   Genes: (g.24422.CDS.1895 or g.24422.CDS.1913) or g.24422.CDS.301 or (g.24422.CDS.622 or g.24422.CDS.124)

4. Hydrolysis of L-alanylglycine (ALAGLY1c), EC 3.4.11.23
   L-alanylglycine + Water ⇌ L-alanine + Glycine  (cytosol)
   Genes: (g.24422.CDS.1913 or g.24422.CDS.1895) or g.24422.CDS.301 or (g.24422.CDS.124 or g.24422.CDS.622)

5. Hydrolysis of L-alanyl-L-histidine (ALAHIS1c), EC 3.4.11.23
   L-alanyl-L-histidine + Water ⇌ L-alanine + L-histidine  (cytosol)
   Genes: (g.24422.CDS.1913 or g.24422.CDS.1895) or g.24422.CDS.301 or (g.24422.CDS.622 or g.24422.CDS.124)

6. Hydrolysis of L-alanyl-L-leucine (ALALEU1c), EC 3.4.11.23
   L-alanyl-L-leucine + Water ⇌ L-alanine + L-leucine  (cytosol)
   Genes: (g.24422.CDS.1913 or g.24422.CDS.1895) or g.24422.CDS.301 or (g.24422.CDS.622 or g.24422.CDS.124)

7. Hydrolysis of L-alanyl-L-threonine (ALATHR1c), EC 3.4.11.23
   L-alanyl-L-threonine + Water ⇌ L-alanine + L-threonine  (cytosol)
   Genes: (g.24422.CDS.1913 or g.24422.CDS.1895) or g.24422.CDS.301 or (g.24422.CDS.124 or g.24422.CDS.622)

8. Hydrolysis of L-methionyl-L-alanine (METALA1c), EC 3.4.11.23
   Water + L-methionyl-L-alanine ⇌ L-alanine + L-methionine  (cytosol)
   Genes: (g.24422.CDS.1913 or g.24422.CDS.1895) or g.24422.CDS.301 or (g.24422.CDS.622 or g.24422.CDS.124)

9. Hydrolysis of Glycyl-L-methionine (GLYMET1c), EC 3.4.11.23
   Glycyl-L-methionine + Water ⇌ Glycine + L-methionine  (cytosol)
   Genes: (g.24422.CDS.1913 or g.24422.CDS.1895) or g.24422.CDS.301 or (g.24422.CDS.622 or g.24422.CDS.124)

10. Hydrolysis of Glycyl-L-asparagine (GLYASN1c), EC 3.4.11.23
   Glycyl-L-asparagine + Water ⇌ L-asparagine + Glycine  (cytosol)
   Genes: (g.24422.CDS.1913 or g.24422.CDS.1895) or g.24422.CDS.301 or (g.24422.CDS.622 or g.24422.CDS.124)

11. Hydrolysis of Glycyl-L-aspartate (GLYASP1c), EC 3.4.11.23
   Glycyl-L-aspartate + Water ⇌ L-aspartate + Glycine  (cytosol)
   Genes: (g.24422.CDS.1895 or g.24422.CDS.1913) or g.24422.CDS.301 or (g.24422.CDS.622 or g.24422.CDS.124)

12. Hydrolysis of Glycyl-L-glutamine (GLYGLN1c), EC 3.4.11.23
   Glycyl-L-glutamine + Water ⇌ L-glutamine + Glycine  (cytosol)
   Genes: (g.24422.CDS.1895 or g.24422.CDS.1913) or g.24422.CDS.301 or (g.24422.CDS.124 or g.24422.CDS.622)

13. Hydrolysis of Glycyl-L-glutamate (GLYGLU1c), EC 3.4.11.23
   Glycyl-L-glutamate + Water ⇌ L-glutamate + Glycine  (cytosol)
   Genes: (g.24422.CDS.1895 or g.24422.CDS.1913) or g.24422.CDS.301 or (g.24422.CDS.622 or g.24422.CDS.124)

14. Hydrolysis of Glycylleucine (GLYLEUHYDROc), EC 3.4.11.2
   Glycylleucine + Water ⇌ Glycine + L-leucine  (cytosol)
   Genes: (g.24422.CDS.1895 or g.24422.CDS.1913) or g.24422.CDS.301 or (g.24422.CDS.622 or g.24422.CDS.124)

15. Hydrolysis of Glycylphenylalanine (GLYPHEHYc), EC 3.4.11.2
   Glycylphenylalanine + Water ⇌ Glycine + L-phenylalanine  (cytosol)
   Genes: (g.24422.CDS.1895 or g.24422.CDS.1913) or g.24422.CDS.301 or (g.24422.CDS.622 or g.24422.CDS.124)

16. Hydrolysis of Prolylglycine (GLYPROPRO1c), EC 3.4.13.18
   Glycylproline + Water ⇌ Glycine + L-proline  (cytosol)
   Genes: (g.24422.CDS.1913 or g.24422.CDS.1895) or g.24422.CDS.301 or (g.24422.CDS.622 or g.24422.CDS.124)

17. Hydrolysis of Glycyl-L-tyrosine (GLYTYR1c), EC 3.4.11.23
   Glycyl-L-tyrosine + Water ⇌ Glycine + L-tyrosine  (cytosol)
   Genes: (g.24422.CDS.1895 or g.24422.CDS.1913) or g.24422.CDS.301 or (g.24422.CDS.124 or g.24422.CDS.622)

18. Gly-Cys aminopeptidase (AMPTASEGC)
   Gly-Cys + Water → L-cysteine + Glycine  (cytosol)
   Genes: (g.24422.CDS.1913 or g.24422.CDS.1895) or g.24422.CDS.301 or (g.24422.CDS.124 or g.24422.CDS.622)